Nicotinate and nicotinamide metabolism - Ornithinimicrobium avium
KEGG pathway orn00760
Organism: Ornithinimicrobium avium (Prokaryotes > Bacteria > Actinomycetota > Ornithinimicrobium)
Derived from the reference map by orthology, which does not show that the pathway is active here.
Only part of this genome's gene assignments is listed here.
Class: Metabolism > Metabolism of cofactors and vitamins

[Reactions]
* Nicotinate D-ribonucleotide <=> Deamino-NAD+. ATP + Nicotinate D-ribonucleotide <=> Diphosphate + Deamino-NAD+ (R03005, EC 2.7.7.18). Catalysed by nicotinate-nucleotide adenylyltransferase: DV701_01095.
* Deamino-NAD+ => NAD+. ATP + Deamino-NAD+ + Ammonia <=> AMP + Diphosphate + NAD+ (R00189, EC 6.3.1.5). Catalysed by NAD+ synthase: DV701_03595.
* Succinate semialdehyde => Succinate. Succinate semialdehyde + NAD+ + H2O <=> Succinate + NADH + H+ (R00713, EC 1.2.1.16). Catalysed by succinate-semialdehyde dehydrogenase / glutarate-semialdehyde dehydrogenase: DV701_10740.
* Succinate semialdehyde => Succinate. Succinate semialdehyde + NADP+ + H2O <=> Succinate + NADPH + H+ (R00714, EC 1.2.1.16, 1.2.1.79). Catalysed by succinate-semialdehyde dehydrogenase / glutarate-semialdehyde dehydrogenase: DV701_10740.
* Nicotinate D-ribonucleotide <=> Nicotinate. Nicotinate D-ribonucleotide + Diphosphate + ADP + Orthophosphate <=> Nicotinate + 5-Phospho-alpha-D-ribose 1-diphosphate + ATP + H2O + H+ (R01724, EC 6.3.4.21). Catalysed by nicotinate phosphoribosyltransferase: DV701_00385.
* Nicotinate D-ribonucleotide => Nicotinate D-ribonucleoside. Nicotinate D-ribonucleotide + H2O <=> Nicotinate D-ribonucleoside + Orthophosphate (R03346, EC 3.1.3.5). Catalysed by 5'-nucleotidase: DV701_13075.
* Nicotinate D-ribonucleoside <=> Nicotinate. Nicotinate D-ribonucleoside + Orthophosphate <=> Nicotinate + alpha-D-Ribose 1-phosphate + H+ (R02295, EC 2.4.2.1). Catalysed by purine-nucleoside phosphorylase: DV701_17885; purine-nucleoside phosphorylase: deoD (DV701_13700).
* Deamino-NAD+ => Nicotinate D-ribonucleotide. Deamino-NAD+ + H2O <=> AMP + Nicotinate D-ribonucleotide (R03004, EC 3.6.1.22). Catalysed by NAD+ diphosphatase: DV701_17450.
* Nicotinamide => Nicotinate. Nicotinamide + H2O <=> Nicotinate + Ammonia (R01268, EC 3.5.1.19). Catalysed by nicotinamidase/pyrazinamidase: DV701_00380.
* NAD+ => Nicotinamide D-ribonucleotide. NAD+ + H2O <=> AMP + Nicotinamide D-ribonucleotide (R00103, EC 3.6.1.22). Catalysed by NAD+ diphosphatase: DV701_17450.
* Nicotinamide D-ribonucleotide <=> NAD+. ATP + Nicotinamide D-ribonucleotide <=> Diphosphate + NAD+ (R00137, EC 2.7.7.18). Catalysed by nicotinate-nucleotide adenylyltransferase: DV701_01095.
* NAD+ => NADP+. ATP + NAD+ <=> ADP + NADP+ (R00104, EC 2.7.1.23). Catalysed by NAD+ kinase: DV701_01825.
* NAD+ <=> NADP+. NADPH + NAD+ + H+ <=> NADP+ + NADH + H+ (R13176, EC 7.1.1.1). Catalysed by proton-translocating NAD(P)+ transhydrogenase subunit alpha: DV701_02490; proton-translocating NAD(P)+ transhydrogenase subunit beta: DV701_02495.
* Nicotinamide D-ribonucleotide => Nicotinate D-ribonucleotide. Nicotinamide D-ribonucleotide + H2O <=> Nicotinate D-ribonucleotide + Ammonia (R02322, EC 3.5.1.42). Catalysed by nicotinamide-nucleotide amidase: DV701_00025, DV701_03465.
* Nicotinamide D-ribonucleotide => Nicotinamide-beta-riboside. Nicotinamide D-ribonucleotide + H2O <=> Nicotinamide-beta-riboside + Orthophosphate (R02323, EC 3.1.3.5). Catalysed by 5'-nucleotidase: DV701_13075.
* Nicotinamide-beta-riboside <=> Nicotinamide. Nicotinamide-beta-riboside + Orthophosphate <=> Nicotinamide + alpha-D-Ribose 1-phosphate (R02294, EC 2.4.2.1). Catalysed by purine-nucleoside phosphorylase: DV701_17885; purine-nucleoside phosphorylase: deoD.
